# O-Antigen nucleotide sugar biosynthesis - Dokdonia donghaensis
KEGG pathway ddo00541
Organism: Dokdonia donghaensis (Prokaryotes > Bacteria > Bacteroidota > Dokdonia)
The steps and any description are KEGG's general ones. This genome's genes are matched to them by orthology.
Class: Metabolism > Glycan biosynthesis and metabolism

[CMP-KDO biosynthesis, ribulose-5P => CMP-KDO (module M00063, complete in this genome)]
1. D-Ribulose 5-phosphate <=> D-Arabinose 5-phosphate. D-Arabinose 5-phosphate <=> D-Ribulose 5-phosphate (R01530, EC 5.3.1.13). Catalysed by arabinose-5-phosphate isomerase: kdsD (I597_2705).
2. D-Arabinose 5-phosphate => 3-Deoxy-D-manno-octulosonate 8-phosphate. 3-Deoxy-D-manno-octulosonate 8-phosphate + Orthophosphate <=> Phosphoenolpyruvate + D-Arabinose 5-phosphate + H2O (R03254, EC 2.5.1.55). Catalysed by 2-dehydro-3-deoxyphosphooctonate aldolase (KDO 8-P synthase): kdsA (I597_2892).
3. 3-Deoxy-D-manno-octulosonate 8-phosphate => 3-Deoxy-D-manno-octulosonate. 3-Deoxy-D-manno-octulosonate 8-phosphate + H2O <=> 3-Deoxy-D-manno-octulosonate + Orthophosphate (R03350, EC 3.1.3.45). Catalysed by 3-deoxy-D-manno-octulosonate 8-phosphate phosphatase (KDO 8-P phosphatase): kdsC (I597_1799).
4. 3-Deoxy-D-manno-octulosonate => CMP-3-deoxy-D-manno-octulosonate. CTP + 3-Deoxy-D-manno-octulosonate <=> Diphosphate + CMP-3-deoxy-D-manno-octulosonate (R03351, EC 2.7.7.38). Catalysed by 3-deoxy-manno-octulosonate cytidylyltransferase (CMP-KDO synthetase): kpsU (I597_2200).

[dTDP-L-Rha biosynthesis, Glc-1P => dTDP-L-Rha (module M00793, complete in this genome)]
1. D-Glucose 1-phosphate => dTDP-glucose. dTTP + D-Glucose 1-phosphate <=> Diphosphate + dTDP-glucose (R02328, EC 2.7.7.24). Catalysed by glucose-1-phosphate thymidylyltransferase: glmU (I597_0685), rmlA2 (I597_2194).
2. dTDP-glucose => dTDP-4-oxo-6-deoxy-D-glucose. dTDP-glucose <=> dTDP-4-oxo-6-deoxy-D-glucose + H2O (R06513, EC 4.2.1.46). Catalysed by dTDP-glucose 4,6-dehydratase: I597_0650, rfbB (I597_2195).
3. dTDP-4-oxo-6-deoxy-D-glucose <=> dTDP-4-dehydro-beta-L-rhamnose (R06514, EC 5.1.3.13). Catalysed by dTDP-4-dehydrorhamnose 3,5-epimerase: rmlC (I597_2193).
4. dTDP-4-dehydro-beta-L-rhamnose => dTDP-L-rhamnose. dTDP-L-rhamnose + NADP+ <=> dTDP-4-dehydro-beta-L-rhamnose + NADPH + H+ (R02777, EC 1.1.1.133). Catalysed by dTDP-4-dehydrorhamnose reductase: rmlD (I597_2192).

[UDP-L-FucNAc biosynthesis, UDP-GlcNAc => UDP-L-FucNAc (module M00923, complete in this genome)]
1. UDP-N-acetyl-alpha-D-glucosamine => UDP-2-acetamido-2,6-dideoxy-beta-L-arabino-hexos-4-ulose. UDP-N-acetyl-alpha-D-glucosamine <=> UDP-2-acetamido-2,6-dideoxy-beta-L-arabino-hexos-4-ulose + H2O (R09697, EC 4.2.1.115). Catalysed by UDP-N-acetylglucosamine 4,6-dehydratase: capD (I597_2184).
2. UDP-2-acetamido-2,6-dideoxy-beta-L-arabino-hexos-4-ulose <=> UDP-2-acetamido-2,6-dideoxy-beta-L-lyxo-4-hexulose (R12553, EC 1.1.1.367). Catalysed by UDP-2-acetamido-2,6-beta-L-arabino-hexul-4-ose reductase: I597_2182.
3. UDP-2-acetamido-2,6-dideoxy-beta-L-lyxo-4-hexulose => UDP-2-acetamido-2,6-dideoxy-beta-L-talose. UDP-2-acetamido-2,6-dideoxy-beta-L-lyxo-4-hexulose + NADPH + H+ <=> UDP-2-acetamido-2,6-dideoxy-beta-L-talose + NADP+ (R12552, EC 1.1.1.367). Catalysed by UDP-2-acetamido-2,6-beta-L-arabino-hexul-4-ose reductase: I597_2182.
4. UDP-2-acetamido-2,6-dideoxy-beta-L-talose <=> UDP-N-acetyl-beta-L-fucosamine (R10676, EC 5.1.3.28). Catalysed by UDP-N-acetyl-L-fucosamine synthase: wbpI (I597_2181).

[UDP-GalNAcA biosynthesis, UDP-GlcNAc => UDP-GalNAcA (module M01036, complete in this genome)]
1. UDP-N-acetyl-alpha-D-glucosamine => UDP-N-acetyl-2-amino-2-deoxy-D-glucuronate. UDP-N-acetyl-alpha-D-glucosamine + 2 NAD+ + H2O <=> UDP-N-acetyl-2-amino-2-deoxy-D-glucuronate + 2 NADH + 2 H+ (R00421, EC 1.1.1.136). Catalysed by UDP-N-acetyl-D-glucosamine/UDP-N-acetyl-D-galactosamine dehydrogenase: wbpA (I597_2196).
2. UDP-N-acetyl-2-amino-2-deoxy-D-glucuronate <=> UDP-N-acetyl-D-galactosaminuronic acid (R08706, EC 5.1.3.45). Catalysed by UDP-N-acetylglucosamine/UDP-N-acetyl-alpha-D-glucosaminouronate 4-epimerase: I597_2197.
3. From the substrate of step 1: UDP-N-acetyl-alpha-D-glucosamine <=> UDP-N-acetyl-D-galactosamine (R00418, EC 5.1.3.7). Catalysed by UDP-N-acetylglucosamine/UDP-N-acetyl-alpha-D-glucosaminouronate 4-epimerase: I597_2197.
4. UDP-N-acetyl-D-galactosamine => UDP-N-acetyl-D-galactosaminuronic acid. UDP-N-acetyl-D-galactosamine + 2 NAD+ + H2O <=> UDP-N-acetyl-D-galactosaminuronic acid + 2 NADH + 2 H+ (R06894, EC 1.1.1.-). Catalysed by UDP-N-acetyl-D-glucosamine/UDP-N-acetyl-D-galactosamine dehydrogenase: wbpA.

[GDP-L-Fuc biosynthesis, GDP-Man => GDP-L-Fuc (module M01016, complete in this genome)]
1. GDP-mannose => GDP-4-dehydro-6-deoxy-D-mannose. GDP-mannose <=> GDP-4-dehydro-6-deoxy-D-mannose + H2O (R00888, EC 4.2.1.47). Catalysed by GDPmannose 4,6-dehydratase: gmd (I597_0641).
2. GDP-4-dehydro-6-deoxy-D-mannose => GDP-L-fucose. GDP-L-fucose + NADP+ <=> GDP-4-dehydro-6-deoxy-D-mannose + NADPH + H+ (R05692, EC 1.1.1.271). Catalysed by GDP-L-fucose synthase: fcl (I597_0642).

[Further reactions]
- UDP-glucose => UDP-glucuronate. UDP-glucose + H2O + 2 NAD+ <=> UDP-glucuronate + 2 NADH + 2 H+ (R00286, EC 1.1.1.22). Catalysed by UDPglucose 6-dehydrogenase: tuaD (I597_2189).
- UDP-2-acetamido-2-deoxy-alpha-D-ribo-hex-3-uluronate => UDP-2-acetamido-3-amino-2,3-dideoxy-alpha-D-glucuronate. UDP-2-acetamido-2-deoxy-alpha-D-ribo-hex-3-uluronate + L-Glutamate <=> UDP-2-acetamido-3-amino-2,3-dideoxy-alpha-D-glucuronate + 2-Oxoglutarate (R10141, EC 2.6.1.98). Catalysed by UDP-2-acetamido-2-deoxy-ribo-hexuluronate aminotransferase: wbpE (I597_0262).
- D-Mannose 1-phosphate <=> GDP-mannose. GTP + D-Mannose 1-phosphate <=> Diphosphate + GDP-mannose (R00885, EC 2.7.7.13). Catalysed by mannose-1-phosphate guanylyltransferase: rfbM (I597_1199).

[Modules complete in this genome]
- CMP-KDO biosynthesis, ribulose-5P => CMP-KDO (M00063)
- dTDP-L-Rha biosynthesis, Glc-1P => dTDP-L-Rha (M00793)
- UDP-L-FucNAc biosynthesis, UDP-GlcNAc => UDP-L-FucNAc (M00923)
- GDP-L-Fuc biosynthesis, GDP-Man => GDP-L-Fuc (M01016)
- UDP-GalNAcA biosynthesis, UDP-GlcNAc => UDP-GalNAcA (M01036)
